A KEGG organism pathway
Organism: Nitrobacter vulgaris MLSD-S22
Projected from a reference pathway through KEGG orthologs, so not all of it need apply to this organism.
Only part of this genome's gene assignments is listed here.

Reactions:
2-(1,2-Epoxy-1,2-dihydrophenyl)acetyl-CoA <=> 2-Oxepin-2(3H)-ylideneacetyl-CoA (R09837, EC 5.3.3.18). Catalysed by 2-(1,2-epoxy-1,2-dihydrophenyl)acetyl-CoA isomerase: paaG (ACS5HD_03195).
3-Oxo-5,6-dehydrosuberyl-CoA => 5-Carboxy-2-pentenoyl-CoA. 3-Oxo-5,6-dehydrosuberyl-CoA + CoA <=> 5-Carboxy-2-pentenoyl-CoA + Acetyl-CoA (R09839, EC 2.3.1.223). Catalysed by 2-(1,2-epoxy-1,2-dihydrophenyl)acetyl-CoA isomerase: paaG.

Name of this pathway: Phenylalanine metabolism - Nitrobacter vulgaris MLSD-S22
KEGG pathway nvb00360
Class: Metabolism > Amino acid metabolism
